# Lipid metabolism > glycerolipid biosynthesis > phosphatidylethanolamine > mitochondrial phosphatidylserine decarboxylation pathway > membrane juxtaposition-dependent route > MICOS complex

Organism: Panicum hallii
Source: MapMan bin assignment (PLAZA 5.0)

Lipid metabolism > glycerolipid biosynthesis > phosphatidylethanolamine > mitochondrial phosphatidylserine decarboxylation pathway > membrane juxtaposition-dependent route > MICOS complex > component Mic60 (1):
Pahal.7G307100

Lipid metabolism > glycerolipid biosynthesis > phosphatidylethanolamine > mitochondrial phosphatidylserine decarboxylation pathway > membrane juxtaposition-dependent route > MICOS complex > component Mic10 (1):
Pahal.9G016100

Lipid metabolism > glycerolipid biosynthesis > phosphatidylethanolamine > mitochondrial phosphatidylserine decarboxylation pathway > membrane juxtaposition-dependent route > MICOS complex > component DGS1 (1):
- Pahal.9G460800

Identifier: 5.2.4.3.2.1
Parent bin: Lipid metabolism > glycerolipid biosynthesis > phosphatidylethanolamine > mitochondrial phosphatidylserine decarboxylation pathway > membrane juxtaposition-dependent route
Child terms with annotated genes: Lipid metabolism > glycerolipid biosynthesis > phosphatidylethanolamine > mitochondrial phosphatidylserine decarboxylation pathway > membrane juxtaposition-dependent route > MICOS complex > component Mic60 (1); Lipid metabolism > glycerolipid biosynthesis > phosphatidylethanolamine > mitochondrial phosphatidylserine decarboxylation pathway > membrane juxtaposition-dependent route > MICOS complex > component Mic10 (1); Lipid metabolism > glycerolipid biosynthesis > phosphatidylethanolamine > mitochondrial phosphatidylserine decarboxylation pathway > membrane juxtaposition-dependent route > MICOS complex > component DGS1 (1)
